# Various types of N-glycan biosynthesis - Aspergillus oryzae
KEGG pathway aor00513
Organism: Aspergillus oryzae (Eukaryotes > Fungi > Ascomycetes > Eurotiomycetes)
Genes are placed on KEGG's reference pathway by orthology. The organism may not use every step.
Class: Metabolism > Glycan biosynthesis and metabolism

## N-glycan biosynthesis, high-mannose type (module M00074, partly present)
Step 1: (Glc)2 (GlcNAc)2 (Man)9 (Asn)1 => (Glc)1 (GlcNAc)2 (Man)9 (Asn)1. H2O + G00171 <=> D-Glucose + G00010 (R05980, EC 3.2.1.207). Catalysed by mannosyl-oligosaccharide alpha-1,3-glucosidase: unnamed protein product (AO090102000559).
Step 2: (Glc)1 (GlcNAc)2 (Man)9 (Asn)1 => (GlcNAc)2 (Man)9 (Asn)1. H2O + G00010 <=> D-Glucose + G00011 (R05981, EC 3.2.1.207). Catalysed by mannosyl-oligosaccharide alpha-1,3-glucosidase: unnamed protein product.
Step 3: (GlcNAc)2 (Man)9 (Asn)1 => (GlcNAc)2 (Man)8 (Asn)1. H2O + G00011 <=> D-Mannose + G10694 (R06722, EC 3.2.1.209). Catalysed by endoplasmic reticulum Man9GlcNAc2 1,2-alpha-mannosidase: unnamed protein product (AO090003000057).
Step 4: (GlcNAc)2 (Man)8 (Asn)1 => (GlcNAc)2 (Man)5 (Asn)1. G10694 + 3 H2O <=> G00012 + 3 D-Mannose (R12479, EC 3.2.1.113). Catalysed by mannosyl-oligosaccharide alpha-1,2-mannosidase: unnamed protein product (AO090003000476), unnamed protein product (AO090003001225), unnamed protein product (AO090009000178).
Step 5: (GlcNAc)2 (Man)5 (Asn)1 => (GlcNAc)2 (Man)9 (Asn)1. GDP-D-mannose + G10694 <=> GDP + G01813 (R08599, EC 2.4.1.232). Catalysed by alpha 1,6-mannosyltransferase: unnamed protein product (AO090120000208).

## Further reactions
(Glc)3 (GlcNAc)2 (Man)9 (PP-Dol)1 + Protein asparagine => Dolichyl diphosphate + (Glc)3 (GlcNAc)2 (Man)9 (Asn)1. Protein asparagine + G00008 <=> Dolichyl diphosphate + G00009 (R05976, EC 2.4.99.18). Catalysed by dolichyl-diphosphooligosaccharide---protein glycosyltransferase: unnamed protein product (AO090103000069); dolichyl-diphosphooligosaccharide---protein glycosyltransferase subunit 1 (ribophorin I): unnamed protein product (AO090001000698); dolichyl-diphosphooligosaccharide---protein glycosyltransferase subunit 2 (ribophorin II): unnamed protein product (AO090023000690); dolichyl-diphosphooligosaccharide---protein glycosyltransferase subunit 3/6: unnamed protein product (AO090001000747); dolichyl-diphosphooligosaccharide---protein glycosyltransferase subunit DDOST/WBP1: unnamed protein product (AO090020000468).
UDP-N-acetyl-D-glucosamine + N-Acetyl-D-glucosaminyldiphosphodolichol <=> UDP + N,N'-Chitobiosyldiphosphodolichol (R05970, EC 2.4.1.141). Catalysed by beta-1,4-N-acetylglucosaminyltransferase: unnamed protein product (AO090009000234).
GDP-D-mannose + N,N'-Chitobiosyldiphosphodolichol <=> GDP + G00003 (R05972, EC 2.4.1.142). Catalysed by beta-1,4-mannosyltransferase: unnamed protein product (AO090103000403).
GDP-D-mannose + G00003 <=> GDP + G00004 (R05973, EC 2.4.1.132). Catalysed by alpha-1,3/alpha-1,6-mannosyltransferase: unnamed protein product (AO090120000461).
G00005 + GDP-D-mannose <=> G10526 + GDP (R06127, EC 2.4.1.131). Catalysed by alpha-1,2-mannosyltransferase: unnamed protein product (AO090001000490).
G10526 + GDP-D-mannose <=> G00006 + GDP (R06128, EC 2.4.1.131). Catalysed by alpha-1,2-mannosyltransferase: unnamed protein product.
GDP-D-mannose + G00004 <=> GDP + G00005 (R06238, EC 2.4.1.257). Catalysed by alpha-1,3/alpha-1,6-mannosyltransferase: unnamed protein product.
Dolichyl phosphate D-mannose + G00006 <=> Dolichyl phosphate + G10595 (R06258, EC 2.4.1.258). Catalysed by alpha-1,3-mannosyltransferase: unnamed protein product (AO090120000319).
Dolichyl phosphate D-mannose + G10596 <=> Dolichyl phosphate + G10597 (R06260, EC 2.4.1.260). Catalysed by alpha-1,6-mannosyltransferase: unnamed protein product (AO090009000318).
Dolichyl phosphate D-mannose + G10597 <=> Dolichyl phosphate + G00007 (R06261, EC 2.4.1.261). Catalysed by alpha-1,2-mannosyltransferase: unnamed protein product (AO090012000489).

## Other genes on the map
unnamed protein product (AO090701000814): predicted protein [K05529; EC 2.4.1.232]
unnamed protein product (AO090012000403): subunit of Golgi mannosyltransferase complex [K05531; EC 2.4.1.-]
unnamed protein product (AO090003001140): subunit of Golgi mannosyltransferase complex [K05532; EC 2.4.1.-]
unnamed protein product (AO090012000213): predicted protein [K05533; EC 2.4.1.-]
unnamed protein product (AO090003000707): predicted protein [K05535; EC 2.4.1.-]
unnamed protein product (AO090005000218): predicted protein [K05535; EC 2.4.1.-]
unnamed protein product (AO090120000434): predicted protein [K05535; EC 2.4.1.-]
unnamed protein product (AO090701000099): predicted protein [K05535; EC 2.4.1.-]
unnamed protein product (AO090005000639): beta-N-acetylhexosaminidase [K12373; EC 3.2.1.52]
unnamed protein product (AO090023000131): predicted protein [K12373; EC 3.2.1.52]
unnamed protein product (AO090701000314): predicted protein [K12373; EC 3.2.1.52]
